# Solute transport > primary active transport > ABC superfamily > ABC2 family > subfamily ABCA transporter

Organism: Chlamydomonas reinhardtii
Source: MapMan bin assignment (PLAZA 5.0)

Genes assigned to this bin (4):
- CHLRE_14g618400v5 (uncharacterized protein)
- CHLRE_17g721000v5 (uncharacterized protein)
- CHLRE_02g077951v5 (uncharacterized protein)
- CHLRE_03g151400v5 (uncharacterized protein)

Identifier: 24.1.3.2.1
Parent bin: Solute transport > primary active transport > ABC superfamily > ABC2 family
